MapMan bin: Protein modification > lipidation > glycophosphatidylinositol (GPI) anchor addition > GPI pre-assembly > mannosyltransferase-I complex
Species: Capsicum annuum
Database: MapMan bin assignment (PLAZA 5.0)
Identifier: 18.3.4.1.3
Parent bin: Protein modification > lipidation > glycophosphatidylinositol (GPI) anchor addition > GPI pre-assembly
Child terms with annotated genes: Protein modification > lipidation > glycophosphatidylinositol (GPI) anchor addition > GPI pre-assembly > mannosyltransferase-I complex > alpha-1,4-mannosyltransferase component PIG-M (1); Protein modification > lipidation > glycophosphatidylinositol (GPI) anchor addition > GPI pre-assembly > mannosyltransferase-I complex > stabilizing component PIG-X (3)

Protein modification > lipidation > glycophosphatidylinositol (GPI) anchor addition > GPI pre-assembly > mannosyltransferase-I complex > alpha-1,4-mannosyltransferase component PIG-M (1):
CAN.G890.18

Protein modification > lipidation > glycophosphatidylinositol (GPI) anchor addition > GPI pre-assembly > mannosyltransferase-I complex > stabilizing component PIG-X (3):
CAN.G298.61, CAN.G726.32, CAN.G298.60
